Glycine and Serine Metabolism in Thermoanaerobacterium thermosaccharolyticum DSM 571
Subsystem of EMBL GEMs Thermoanaerobacterium thermosaccharolyticum DSM 571, a genome-scale metabolic model of Thermoanaerobacterium thermosaccharolyticum DSM 571. It holds 8 reactions and 9 genes.
The model file names no subsystems; reactions are grouped by the subsystem or pathway that their identifiers have in BiGG, VMH, KEGG or MetaCyc, so a group may be only a fragment of its pathway.

- NADP+ + D-Serine <-> 2-Aminomalonate semialdehyde + H+ + NADPH in the cytosol. D-serine dehydrogenase, encoded by TTHE_RS09625 [WP_013298391_1].
- NADP+ + L-Serine <-> 2-Aminomalonate semialdehyde + H+ + NADPH in the cytosol. L-serine dehydrogenase (EC 1.1.1.276), encoded by TTHE_RS09625 [WP_013298391_1].
- 3-Phospho-D-glycerate + NAD+ -> 3-Phosphohydroxypyruvate + H+ + NADH in the cytosol. Phosphoglycerate dehydrogenase (EC 1.1.1.95), encoded by TTHE_RS12230 [WP_013298877_1] or serA [WP_013299001_1] or TTHE_RS12265 [WP_041587609_1].
- 3-Phosphohydroxypyruvate + L-Glutamate -> 2-Oxoglutarate + O-Phospho-L-serine in the cytosol. Phosphoserine transaminase (EC 2.6.1.52), no gene assigned.
- H2O + O-Phospho-L-serine -> Phosphate + L-Serine in the cytosol. Phosphoserine phosphatase (L-serine) (EC 3.1.3.3), encoded by TTHE_RS01735 [WP_013296896_1].
- L-Serine + 5,6,7,8-Tetrahydrofolate <-> Glycine + H2O + 5,10-Methylenetetrahydrofolate in the cytosol. Glycine hydroxymethyltransferase, reversible (EC 2.1.2.1), encoded by TTHE_RS02890 [WP_013297106_1].
- L-Serine -> Ammonium + Pyruvate in the cytosol. L-serine deaminase (EC 4.3.1.19), encoded by sdaAA [WP_013298111_1] and WP_013298112.1.
- NAD+ + L-Threonine -> L-2-Amino-3-oxobutanoate + H+ + NADH in the cytosol. L-threonine dehydrogenase (EC 1.1.1.103), encoded by TTHE_RS13770 [WP_049774927_1].